Organism: Saccharum spontaneum
Source: MapMan bin assignment (PLAZA 5.0)

Genes assigned to this bin (23):
Sspon.02G0005540-1A, Sspon.02G0005540-1T, Sspon.02G0005540-2B, Sspon.02G0005540-3C, Sspon.02G0005550-1A, Sspon.02G0005560-1A, Sspon.02G0005560-2B, Sspon.02G0005600-1A, Sspon.02G0005600-2D, Sspon.02G0005610-1A, Sspon.02G0005610-1P, Sspon.02G0005610-1T, Sspon.02G0005610-2B, Sspon.02G0005610-3C, Sspon.02G0035110-1B, Sspon.02G0035170-1B, Sspon.02G0035170-1P, Sspon.02G0035170-2D, Sspon.02G0035170-2P, Sspon.06G0010820-1A, Sspon.06G0010820-2B, Sspon.06G0010820-3C, Sspon.06G0010820-4D

MapMan bin: Cell wall organisation > hemicellulose > mixed-linked glucan > D-glucan synthase (CSLF)
Identifier: 21.2.4.1
Parent bin: Cell wall organisation > hemicellulose > mixed-linked glucan
